AGORA2 Desulfovibrio piger ATCC 29098: Vitamin B2 metabolism
Organism: Desulfovibrio piger ATCC 29098
12 reactions and 12 genes.

reaction | equation | compartment | EC | gene rule | PMID
3,4-Dihydroxy-2-butanone-4-phosphate synthase | D-ribulose 5-phosphate(2-) => 3,4-dihydroxy-2-butanone 4-phosphate + Formate + H+ | cytosol | 4.1.99.12 | 411464.8."1381_6.peg or 411464.8.1799_6".peg | -
riboflavin synthase | 4-(1-D-Ribitylamino)-5-aminouracil + 3,4-dihydroxy-2-butanone 4-phosphate => 6,7-Dimethyl-8-(1-D-ribityl)lumazine + 2 H2O + phosphate | cytosol | 2.5.1.9 | 411464.8.287_8.peg | -
riboflavin synthase | 2 6,7-Dimethyl-8-(1-D-ribityl)lumazine => 4-(1-D-Ribitylamino)-5-aminouracil + Riboflavin | cytosol | 2.5.1.9 | 411464.8.288_10.peg | -
Riboflavin Kinase | ATP + Riboflavin => ADP + FMN + H+ | cytosol | 2.7.1.26 | 411464.8.1711_17_19.peg | -
FMN Adenylyltransferase | ATP + FMN + H+ => FAD + Diphosphate | cytosol | 2.7.7.2 | 411464.8.1711_17_19.peg | -
diaminohydroxyphosphoribosylaminopryrimidine deaminase (25drapp) | 2,5-Diamino-6-(ribosylamino)-4-(3H)-pyrimidinone 5-phosphate + H2O + H+ => 5-Amino-6-(5-phosphoribosylamino)uracil + Ammonium | cytosol | 3.5.4.26 | 411464.8."126.peg or 411464.8.289_2_5".peg | -
5-amino-6-(5-phosphoribosylamino)uracil reductase | 5-Amino-6-(5-phosphoribosylamino)uracil + H+ + NADPH => 5-Amino-6-(5-phosphoribitylamino)uracil + NADP+ | cytosol | 1.1.1.193 | 411464.8.289_2_5.peg | -
pyrimidine phosphatase | 5-Amino-6-(5-phosphoribitylamino)uracil + H2O => 4-(1-D-Ribitylamino)-5-aminouracil + phosphate | cytosol | 3.1.3.- | - | -
GTP cyclohydrolase II | GTP + 3 H2O => 2,5-Diamino-6-hydroxy-4-(5-phosphoribosylamino)-pyrimidine + Formate + 2 H+ + Diphosphate | cytosol | 3.5.4.25 | 411464.8.1799_6.peg | -
diaminohydroxyphosphoribosylaminopyrimidine deaminase | 2,5-Diamino-6-hydroxy-4-(5-phosphoribosylamino)-pyrimidine + H2O + H+ => 5-Amino-6-(5-phosphoribosylamino)uracil + Ammonium | cytosol | 3.5.4.26 | 411464.8.peg.289 | -
GTP diphosphokinase | ATP + GTP => AMP + Guanosine 3-diphosphate 5-triphosphate + H+ | cytosol | 2.7.6.5 | 411464.8.peg.7 | -
5-Nucleotidase (dTMP) | H2O + NMN => phosphate + N-Ribosylnicotinamide | cytosol | 3.1.3.35, 3.1.3.5, 3.1.3.89 | 411464.8.peg.558 | -

Genes: 411464.8.289_2_5.peg, 411464.8."1381_6.peg, 411464.8.1799_6".peg, 411464.8.peg.289, 411464.8."126.peg, 411464.8.289_2_5".peg, 411464.8.1711_17_19.peg, 411464.8.1799_6.peg, 411464.8.peg.7, 411464.8.peg.558, 411464.8.287_8.peg, 411464.8.288_10.peg